Nutrient uptake > metal homeostasis > iron > long-distance iron transport
Brassica napus, MapMan bin assignment (PLAZA 5.0)

Identifier: 25.4.2.5
Parent bin: Nutrient uptake > metal homeostasis > iron
Child terms with annotated genes: Nutrient uptake > metal homeostasis > iron > long-distance iron transport > ferric-citrate complex transporter (FRD) (11); Nutrient uptake > metal homeostasis > iron > long-distance iron transport > ferric cation chelator protein (FPN) (5); Nutrient uptake > metal homeostasis > iron > long-distance iron transport > metal chelator nicotianamine transporter (TCR) (9)

Nutrient uptake > metal homeostasis > iron > long-distance iron transport > ferric-citrate complex transporter (FRD) (11):
C03p43270, C05p59100, C05p59340, C05p32700, A05p19670, A03p35620, C03p43250, A05p40260, C03p89910, A03p35630, A08p02970

Nutrient uptake > metal homeostasis > iron > long-distance iron transport > ferric cation chelator protein (FPN) (5):
A03p01250 C03p01610 C04p09080 C04p09070 A05p07590

Nutrient uptake > metal homeostasis > iron > long-distance iron transport > metal chelator nicotianamine transporter (TCR) (9):
- A03p46210
- C09p13160
- A07p04120
- C02p42790
- A02p27030
- C03p57730
- A09p11170
- C07p06520
- C03p57770
